MapMan bin: RNA processing > RNA modification > thiolation > CTU1-URM1 pathway > CTU1-CTU2 tRNA thiouridylase complex > component CTU1
Species: Oryza brachyantha
Database: MapMan bin assignment (PLAZA 5.0)
Identifier: 16.5.5.1.4.1
Parent bin: RNA processing > RNA modification > thiolation > CTU1-URM1 pathway > CTU1-CTU2 tRNA thiouridylase complex

Genes assigned to this bin (2):
- OB11G19470
- NCS6
